IMP biosynthesis via de novo pathway in Geobacillus kaustophilus HTA426

Class: Purine metabolism. Proteins placed by automatic annotation (unreviewed entries).

Sub-pathway: IMP from 5-formamido-1-(5-phospho-D-ribosyl)imidazole-4-carboxamide
Step 1 of 1: IMP cyclohydrolase (EC 3.5.4.10); phosphoribosylaminoimidazolecarboxamide formyltransferase (EC 2.1.2.3). Genes: purH (GK0267, Q5L3C8)
  IMP + H2O = 5-formamido-1-(5-phospho-D-ribosyl)imidazole-4-carboxamide [RHEA:18445]
  (6R)-10-formyltetrahydrofolate + 5-amino-1-(5-phospho-beta-D-ribosyl)imidazole-4-carboxamide = 5-formamido-1-(5-phospho-D-ribosyl)imidazole-4-carboxamide + (6S)-5,6,7,8-tetrahydrofolate [RHEA:22192]

Sub-pathway: N(1)-(5-phospho-D-ribosyl)glycinamide from 5-phospho-alpha-D-ribose 1-diphosphate
Step 1 of 2: amidophosphoribosyltransferase (EC 2.4.2.14). Genes: purF (GK0264, Q5L3D1)
  5-phospho-beta-D-ribosylamine + L-glutamate + diphosphate = 5-phospho-alpha-D-ribose 1-diphosphate + L-glutamine + H2O [RHEA:14905]
Step 2 of 2: phosphoribosylamine--glycine ligase (EC 6.3.4.13). Genes: purD (GK0268, Q5L3C7)
  5-phospho-beta-D-ribosylamine + glycine + ATP = N(1)-(5-phospho-beta-D-ribosyl)glycinamide + ADP + phosphate + H(+) [RHEA:17453]

Sub-pathway: N(2)-formyl-N(1)-(5-phospho-D-ribosyl)glycinamide from N(1)-(5-phospho-D-ribosyl)glycinamide (10-formyl THF route)
Step 1 of 1: phosphoribosylglycinamide formyltransferase 1 (EC 2.1.2.2). Genes: purN (GK0266, Q5L3C9)
  N(1)-(5-phospho-beta-D-ribosyl)glycinamide + (6R)-10-formyltetrahydrofolate = N(2)-formyl-N(1)-(5-phospho-beta-D-ribosyl)glycinamide + (6S)-5,6,7,8-tetrahydrofolate + H(+) [RHEA:15053]

Sub-pathway: 5-amino-1-(5-phospho-D-ribosyl)imidazole from N(2)-formyl-N(1)-(5-phospho-D-ribosyl)glycinamide
Step 1 of 2: phosphoribosylformylglycinamidine synthase (EC 6.3.5.3). Genes: purS (GK0261, Q5L3D4)
  N(2)-formyl-N(1)-(5-phospho-beta-D-ribosyl)glycinamide + L-glutamine + ATP + H2O = 2-formamido-N(1)-(5-O-phospho-beta-D-ribosyl)acetamidine + L-glutamate + ADP + phosphate + H(+) [RHEA:17129]

Sub-pathway: 5-amino-1-(5-phospho-D-ribosyl)imidazole-4-carboxylate from 5-amino-1-(5-phospho-D-ribosyl)imidazole (N5-CAIR route)
Step 1 of 2: 5-(carboxyamino)imidazole ribonucleotide synthase (EC 6.3.4.18). Genes: purK (GK0258, Q5L3D7)
  5-amino-1-(5-phospho-beta-D-ribosyl)imidazole + hydrogencarbonate + ATP = 5-carboxyamino-1-(5-phospho-D-ribosyl)imidazole + ADP + phosphate + 2 H(+) [RHEA:19317]
Step 2 of 2: 5-(carboxyamino)imidazole ribonucleotide mutase (EC 5.4.99.18). Genes: purE (GK0257, Q5L3D8)
  5-carboxyamino-1-(5-phospho-D-ribosyl)imidazole + H(+) = 5-amino-1-(5-phospho-D-ribosyl)imidazole-4-carboxylate [RHEA:13193]

Sub-pathway: 5-amino-1-(5-phospho-D-ribosyl)imidazole-4-carboxamide from 5-amino-1-(5-phospho-D-ribosyl)imidazole-4-carboxylate
Step 1 of 2: phosphoribosylaminoimidazolesuccinocarboxamide synthase (EC 6.3.2.6). Genes: purC (GK0260, Q5L3D5)
  5-amino-1-(5-phospho-D-ribosyl)imidazole-4-carboxylate + L-aspartate + ATP = (2S)-2-[5-amino-1-(5-phospho-beta-D-ribosyl)imidazole-4-carboxamido]succinate + ADP + phosphate + 2 H(+) [RHEA:22628]
Step 2 of 2: adenylosuccinate lyase (EC 4.3.2.2). Genes: GK0259 (Q5L3D6)
  (2S)-2-[5-amino-1-(5-phospho-beta-D-ribosyl)imidazole-4-carboxamido]succinate = 5-amino-1-(5-phospho-beta-D-ribosyl)imidazole-4-carboxamide + fumarate [RHEA:23920]
  N(6)-(1,2-dicarboxyethyl)-AMP = fumarate + AMP [RHEA:16853]

Sub-pathway: formate from 10-formyl-5,6,7,8-tetrahydrofolate
Step 1 of 1: formyltetrahydrofolate deformylase (EC 3.5.1.10). Genes: purU (GK1736, Q5KZ65)
  (6R)-10-formyltetrahydrofolate + H2O = (6S)-5,6,7,8-tetrahydrofolate + formate + H(+) [RHEA:19833]
